Organism: Oryza sativa ssp. indica
Source: MapMan bin assignment (PLAZA 5.0)

Genes assigned to this bin (1):
- OsR498G0917533900.01

MapMan bin: Lipid metabolism > glycerolipid biosynthesis > phosphatidylethanolamine > CDP-ethanolamine pathway > ethanolamine kinase
Identifier: 5.2.4.1.2
Parent bin: Lipid metabolism > glycerolipid biosynthesis > phosphatidylethanolamine > CDP-ethanolamine pathway
